# ORGLA07G0201100 targets (part 5 of 14)

Organism: Oryza glaberrima
Source: PlantRegMap

Genes with the motif in their promoter, continued:
ORGLA01G0059100, ORGLA01G0354000, EPlOGLG00000034058, EPlOGLG00000035970, EPlOGLG00000032484, ORGLA03G0408200, EPlOGLG00000008457, ORGLA01G0391200, ORGLA02G0250900, ORGLA07G0100200, EPlOGLG00000016923, ORGLA11G0048100, ORGLA05G0048600, ORGLA08G0175800, ORGLA09G0028400, ORGLA01G0392300, EPlOGLG00000030819, EPlOGLG00000025468, EPlOGLG00000035860, ORGLA02G0058600, EPlOGLG00000001387, ORGLA08G0151300, ORGLA01G0270400, ORGLA09G0085000, ORGLA02G0219700,
ORGLA01G0029900, ORGLA05G0134800, ORGLA09G0151000, ORGLA07G0042200, EPlOGLG00000023105, EPlOGLG00000004467, ORGLA03G0073500, ORGLA06G0118500, ORGLA04G0132300, ORGLA01G0096600, EPlOGLG00000021486, ORGLA12G0130100, ORGLA07G0189100, ORGLA04G0077700, ORGLA07G0191900, ORGLA07G0061700, EPlOGLG00000012315, ORGLA10G0138100, ORGLA08G0121400, ORGLA08G0132300, EPlOGLG00000007257, ORGLA08G0138700, ORGLA11G0177100, ORGLA12G0025500, ORGLA05G0072000,
ORGLA07G0123000, ORGLA07G0093700, EPlOGLG00000013450, EPlOGLG00000001907, EPlOGLG00000002685, ORGLA09G0053700, ORGLA06G0086900, ORGLA10G0086200, ORGLA01G0246400, ORGLA01G0366100, ORGLA05G0214300, ORGLA10G0167800, EPlOGLG00000039826, ORGLA10G0046200, EPlOGLG00000030084, ORGLA06G0208900, ORGLA09G0018900, EPlOGLG00000016684, ORGLA05G0232200, EPlOGLG00000035590, EPlOGLG00000007679, EPlOGLG00000031476, ORGLA06G0067800, ORGLA03G0036800, ORGLA04G0190800,
EPlOGLG00000035651, ORGLA02G0278100, EPlOGLG00000002789, ORGLA11G0209800, ORGLA03G0229300, ORGLA12G0080500, ORGLA06G0109100, ORGLA06G0152300, ORGLA03G0220700, ORGLA02G0001300, ORGLA02G0256900, ORGLA06G0043600, ORGLA01G0174300, ORGLA10G0023700, ORGLA10G0140000, ORGLA07G0072500, ORGLA02G0068200, ORGLA01G0357100, ORGLA04G0203900, ORGLA01G0033600, ORGLA01G0064500, ORGLA07G0103400, ORGLA04G0104900, ORGLA09G0144000, ORGLA08G0110000,
ORGLA07G0164100, ORGLA08G0129500, ORGLA04G0075500, ORGLA06G0167000, ORGLA05G0202900, ORGLA06G0277200, ORGLA03G0020200, ORGLA01G0260800, ORGLA01G0076700, ORGLA04G0210200, ORGLA06G0058900, ORGLA05G0185000, ORGLA03G0296000, ORGLA10G0126100, ORGLA05G0127700, EPlOGLG00000031125, ORGLA02G0088000, ORGLA04G0062300, EPlOGLG00000018622, EPlOGLG00000012653, ORGLA01G0324800, ORGLA11G0028300, ORGLA10G0068300, ORGLA12G0021900, ORGLA07G0184600,
ORGLA09G0059100, ORGLA05G0225000, ORGLA12G0023200, ORGLA05G0166600, ORGLA11G0120200, EPlOGLG00000011673, ORGLA11G0136300, ORGLA02G0192500, EPlOGLG00000018886, EPlOGLG00000024840, ORGLA08G0095200, ORGLA10G0053400, EPlOGLG00000032213, EPlOGLG00000035551, ORGLA09G0151500, ORGLA02G0129400, ORGLA07G0130400, ORGLA03G0224800, ORGLA01G0384900, ORGLA09G0014800, ORGLA06G0194300, ORGLA12G0000900, EPlOGLG00000034428, ORGLA01G0235100, EPlOGLG00000009674,
EPlOGLG00000004893, EPlOGLG00000035458, ORGLA10G0143700, EPlOGLG00000025452, ORGLA12G0121100, ORGLA01G0118700, ORGLA05G0093600, ORGLA10G0103200, ORGLA08G0124900, ORGLA01G0262700, EPlOGLG00000020058, ORGLA02G0112000, ORGLA05G0118600, ORGLA03G0070400, ORGLA05G0149200, ORGLA04G0009600, ORGLA06G0289900, EPlOGLG00000027221, ORGLA01G0127100, ORGLA01G0331100, ORGLA02G0267000, ORGLA05G0213100, ORGLA01G0376400, EPlOGLG00000002146, EPlOGLG00000040254,
ORGLA11G0022800, ORGLA03G0008100, ORGLA08G0144100, ORGLA04G0164700, ORGLA03G0187600, EPlOGLG00000023465, ORGLA05G0191000, ORGLA04G0184900, ORGLA06G0077700, ORGLA01G0327900, ORGLA06G0296200, ORGLA06G0148700, ORGLA01G0251000, ORGLA04G0152300, ORGLA01G0144000, ORGLA12G0089000, ORGLA03G0347700, ORGLA01G0162600, ORGLA08G0219000, ORGLA09G0118900, ORGLA01G0054200, ORGLA04G0265500, ORGLA07G0064400, EPlOGLG00000004541, EPlOGLG00000006933,
ORGLA10G0042900, ORGLA09G0164600, EPlOGLG00000032332, ORGLA03G0074200, EPlOGLG00000011243, ORGLA03G0350200, ORGLA02G0295100, ORGLA03G0352800, ORGLA09G0151200, ORGLA10G0099400, ORGLA05G0100600, EPlOGLG00000023793, ORGLA01G0234100, ORGLA03G0027400, ORGLA01G0363700, ORGLA03G0069700, ORGLA04G0184300, ORGLA02G0075300, ORGLA02G0273400, ORGLA01G0296100, ORGLA10G0006200, ORGLA12G0150500, ORGLA04G0007300, ORGLA02G0193800, ORGLA02G0080200,
ORGLA06G0133700, ORGLA04G0240200, ORGLA08G0004500, ORGLA03G0055100, ORGLA06G0069200, ORGLA07G0245500, ORGLA06G0221300, ORGLA01G0210400, ORGLA06G0048500, EPlOGLG00000011518, ORGLA06G0016400, ORGLA12G0000300, ORGLA07G0015100, ORGLA03G0405700, ORGLA02G0006500, EPlOGLG00000033944, ORGLA08G0104700, ORGLA07G0105100, ORGLA01G0159800, ORGLA06G0019600, EPlOGLG00000023920, ORGLA11G0056300, ORGLA02G0253900, ORGLA06G0165800, ORGLA09G0156400,
ORGLA02G0030300, ORGLA04G0114200, ORGLA01G0127500, EPlOGLG00000032650, ORGLA02G0013800, EPlOGLG00000006660, ORGLA05G0184400, ORGLA11G0181700, ORGLA08G0174300, ORGLA01G0389700, ORGLA06G0219700, ORGLA06G0200400, EPlOGLG00000004143, ORGLA02G0237000, ORGLA01G0289900, EPlOGLG00000020273, EPlOGLG00000032723, EPlOGLG00000040507, ORGLA05G0006200, EPlOGLG00000019888, ORGLA02G0197900, ORGLA01G0159000, EPlOGLG00000038651, ORGLA05G0131800, ORGLA05G0177800,
EPlOGLG00000023036, ORGLA06G0236400, ORGLA07G0067700, ORGLA11G0027400, ORGLA04G0019700, ORGLA10G0098600, ORGLA01G0220500, EPlOGLG00000028642, ORGLA01G0179500, ORGLA04G0006200, EPlOGLG00000021379, ORGLA01G0026000, ORGLA07G0120000, EPlOGLG00000001357, EPlOGLG00000004367, EPlOGLG00000019641, ORGLA01G0356600, ORGLA06G0215000, ORGLA06G0103700, ORGLA04G0104600, ORGLA09G0062500, ORGLA11G0032600, ORGLA04G0048700, EPlOGLG00000008811, ORGLA09G0119900,
ORGLA03G0049800, ORGLA04G0098000, ORGLA03G0304300, ORGLA05G0057800, ORGLA02G0095300, ORGLA03G0111600, EPlOGLG00000020837, ORGLA01G0314800, EPlOGLG00000035893, ORGLA08G0056100, ORGLA01G0141800, ORGLA05G0048400, ORGLA07G0143900, EPlOGLG00000002696, ORGLA02G0027300, ORGLA05G0233700, ORGLA07G0075600, EPlOGLG00000009364, ORGLA08G0149300, ORGLA10G0149300, EPlOGLG00000008719, ORGLA08G0134100, ORGLA07G0051500, ORGLA06G0190300, ORGLA02G0351600,
ORGLA08G0212000, ORGLA11G0096700, ORGLA03G0071000, ORGLA02G0077500, ORGLA04G0005000, EPlOGLG00000033818, EPlOGLG00000023895, ORGLA01G0079100, ORGLA09G0058700, ORGLA09G0117600, EPlOGLG00000028637, ORGLA05G0185700, ORGLA02G0007400, ORGLA09G0145400, ORGLA05G0049300, ORGLA03G0152100, ORGLA12G0201400, ORGLA05G0076900, ORGLA03G0257400, ORGLA03G0259600, ORGLA05G0155700, ORGLA03G0104300, ORGLA03G0339300, EPlOGLG00000003997, EPlOGLG00000036151,
ORGLA02G0000600, EPlOGLG00000014101, ORGLA07G0233700, ORGLA11G0045400, ORGLA12G0167300, ORGLA03G0051600, EPlOGLG00000033987, ORGLA11G0222500, ORGLA11G0167700, ORGLA05G0244300, ORGLA02G0243500, ORGLA12G0165600, ORGLA02G0328600, ORGLA06G0087600, EPlOGLG00000002119, EPlOGLG00000013908, ORGLA01G0366800, ORGLA06G0152500, EPlOGLG00000038179, ORGLA07G0153500, ORGLA03G0012100, ORGLA03G0159300, ORGLA06G0021300, ORGLA10G0167900, ORGLA08G0022600,
ORGLA08G0052500, ORGLA02G0222600, ORGLA06G0065400, EPlOGLG00000002511, ORGLA03G0308600, ORGLA08G0016300, ORGLA05G0083400, ORGLA03G0018900, EPlOGLG00000002773, EPlOGLG00000038198, ORGLA08G0162200, ORGLA12G0057400, ORGLA10G0048500, ORGLA01G0007800, ORGLA01G0299100, ORGLA07G0109800, EPlOGLG00000018051, ORGLA12G0096900, EPlOGLG00000025977, ORGLA11G0015100, EPlOGLG00000025340, ORGLA02G0037500, ORGLA09G0075600, EPlOGLG00000033928, ORGLA11G0207000,
EPlOGLG00000025336, ORGLA07G0077400, EPlOGLG00000003860, EPlOGLG00000019382, ORGLA01G0274900, ORGLA01G0332500, ORGLA02G0186400, ORGLA10G0001700, EPlOGLG00000034939, ORGLA11G0055900, ORGLA02G0236900, ORGLA03G0232200, ORGLA01G0149100, ORGLA04G0090200, ORGLA09G0139100, EPlOGLG00000034702, ORGLA08G0120400, ORGLA07G0037900, ORGLA01G0313100, ORGLA01G0033800, ORGLA01G0012800, ORGLA08G0185100, ORGLA06G0056900, ORGLA06G0024700, ORGLA03G0372400,
ORGLA09G0032600, ORGLA06G0160300, EPlOGLG00000026009, ORGLA05G0016800, ORGLA03G0134600, ORGLA09G0023200, ORGLA11G0167500, ORGLA01G0226400, EPlOGLG00000012930, ORGLA04G0211600, ORGLA02G0360000, ORGLA03G0341600, ORGLA01G0387900, EPlOGLG00000037203, ORGLA02G0332500, ORGLA07G0131300, EPlOGLG00000024476, ORGLA07G0147500, ORGLA07G0174400, ORGLA11G0138400, ORGLA10G0025100, ORGLA07G0250300, ORGLA06G0123900, EPlOGLG00000002499, ORGLA01G0259300,
ORGLA11G0124900, EPlOGLG00000025278, ORGLA02G0313000, ORGLA04G0254500, ORGLA10G0168700, EPlOGLG00000016777, ORGLA03G0182200, EPlOGLG00000037500, EPlOGLG00000034561, ORGLA03G0044200, ORGLA06G0255600, EPlOGLG00000039854, ORGLA04G0132800, ORGLA04G0049300, ORGLA10G0042400, ORGLA08G0001200, EPlOGLG00000033657, EPlOGLG00000005616, EPlOGLG00000002153, ORGLA06G0114200, ORGLA05G0138800, ORGLA06G0028100, EPlOGLG00000021549, ORGLA12G0144200, EPlOGLG00000002399,
ORGLA01G0031500, EPlOGLG00000031342, ORGLA03G0264100, EPlOGLG00000035313, EPlOGLG00000012625, EPlOGLG00000032297, EPlOGLG00000001508, ORGLA03G0261500, ORGLA07G0130300, ORGLA03G0312400, EPlOGLG00000016443, EPlOGLG00000034379, ORGLA04G0196100, ORGLA02G0016800, ORGLA10G0130900, EPlOGLG00000006551, ORGLA08G0039700, ORGLA02G0103100, ORGLA06G0032800, ORGLA10G0142000, ORGLA11G0054600, ORGLA06G0051900, EPlOGLG00000029130, EPlOGLG00000007281, ORGLA02G0308500,
ORGLA05G0225100, ORGLA08G0006800, ORGLA07G0098300, ORGLA01G0236200, ORGLA02G0017300, ORGLA05G0055400, ORGLA07G0185000, ORGLA02G0287200, ORGLA05G0069100, ORGLA01G0264400, ORGLA07G0054600, ORGLA04G0124700, ORGLA07G0155000, ORGLA07G0121900, ORGLA11G0022300, ORGLA01G0029000, ORGLA07G0172400, ORGLA03G0162500, ORGLA03G0361400, EPlOGLG00000038166, ORGLA02G0200100, ORGLA12G0189800, ORGLA01G0117000, ORGLA01G0412000, ORGLA08G0127800,
ORGLA06G0049900, ORGLA03G0009300, ORGLA03G0205400, ORGLA02G0053800, EPlOGLG00000003163, EPlOGLG00000010665, ORGLA01G0392500, EPlOGLG00000032216, ORGLA02G0019700, ORGLA03G0102900, ORGLA03G0376400, ORGLA02G0136600, ORGLA04G0089100, EPlOGLG00000026373, ORGLA12G0090400, ORGLA04G0248000, ORGLA08G0174700, ORGLA10G0102600, ORGLA07G0260000, ORGLA04G0124900, ORGLA02G0077400, EPlOGLG00000020401, ORGLA03G0019100, ORGLA06G0273900, ORGLA09G0074400,
ORGLA06G0133000, ORGLA04G0253400, ORGLA06G0124800, ORGLA07G0089800, ORGLA06G0140900, ORGLA10G0139900, ORGLA04G0016600, ORGLA04G0045500, ORGLA08G0037200, ORGLA03G0298300, ORGLA05G0223300, ORGLA07G0105400, ORGLA01G0069600, EPlOGLG00000028295, ORGLA06G0115400, ORGLA01G0099000, ORGLA08G0181900, ORGLA03G0293900, ORGLA02G0156400, EPlOGLG00000018509, ORGLA05G0184700, ORGLA06G0069500, ORGLA03G0040900, ORGLA12G0191900, ORGLA07G0029800,
ORGLA06G0153000, EPlOGLG00000040699, ORGLA12G0006800, ORGLA03G0147200, ORGLA06G0200600, ORGLA08G0234300, ORGLA03G0233500, ORGLA04G0221000, ORGLA12G0029200, ORGLA08G0126500, ORGLA09G0056500, ORGLA12G0156800, ORGLA06G0072500, EPlOGLG00000004952, ORGLA05G0205500, EPlOGLG00000040601, ORGLA01G0292300, ORGLA09G0107800, ORGLA04G0007000, ORGLA08G0178700, ORGLA02G0098100, ORGLA07G0141100, ORGLA09G0123900, ORGLA02G0042600, ORGLA10G0157000,
ORGLA11G0091400, ORGLA11G0201300, ORGLA10G0080400, ORGLA01G0080400, ORGLA12G0178100, ORGLA09G0087300, ORGLA08G0091400, ORGLA02G0325400, ORGLA03G0366300, ORGLA04G0031400, EPlOGLG00000021167, ORGLA06G0083800, EPlOGLG00000033825, EPlOGLG00000020549, ORGLA03G0110800, ORGLA03G0412100, EPlOGLG00000025486, ORGLA12G0174200, ORGLA06G0230600, ORGLA12G0131700, ORGLA07G0154500, EPlOGLG00000038924, ORGLA03G0018400, EPlOGLG00000038031, ORGLA07G0220000,
ORGLA07G0254900, ORGLA12G0155400, ORGLA11G0066000, ORGLA05G0067300, ORGLA06G0165500, ORGLA03G0134300, ORGLA03G0114500, ORGLA02G0347800, ORGLA09G0114700, ORGLA03G0170100, ORGLA05G0020200, ORGLA07G0199600, ORGLA08G0071600, ORGLA12G0184900, ORGLA04G0062800, ORGLA03G0269200, ORGLA05G0019400, ORGLA05G0110200, ORGLA02G0273700, ORGLA05G0052000, ORGLA12G0205300, ORGLA02G0285300, ORGLA12G0160000, ORGLA10G0066400, EPlOGLG00000033393,
EPlOGLG00000010774, ORGLA03G0004300, ORGLA11G0150300, EPlOGLG00000032329, ORGLA04G0263100, ORGLA01G0018300, ORGLA11G0032400, ORGLA03G0187300, ORGLA03G0027600, ORGLA01G0029800, EPlOGLG00000001800, ORGLA02G0336600, ORGLA06G0191400, ORGLA11G0103500, ORGLA07G0178600, ORGLA01G0051300, ORGLA03G0081000, EPlOGLG00000033785, ORGLA02G0317300, ORGLA02G0315600, ORGLA06G0200900, ORGLA11G0066800, EPlOGLG00000033537, ORGLA05G0012600, ORGLA11G0007000,
ORGLA03G0133000, ORGLA01G0199800, ORGLA05G0099100, EPlOGLG00000039332, ORGLA02G0356000, ORGLA02G0083000, ORGLA07G0121600, ORGLA07G0093300, ORGLA05G0207200, ORGLA01G0096300, ORGLA03G0258400, ORGLA02G0015700, ORGLA02G0055700, ORGLA06G0133400, EPlOGLG00000007293, EPlOGLG00000018223, EPlOGLG00000035614, ORGLA02G0353100, EPlOGLG00000029750, ORGLA10G0074100, Ogl12g0016G16_8, ORGLA06G0232100, ORGLA08G0143900, ORGLA02G0350900, ORGLA05G0046300,
ORGLA03G0183400, ORGLA06G0009400, ORGLA01G0329100, ORGLA03G0389400, ORGLA01G0017800, ORGLA01G0242300, EPlOGLG00000036144, ORGLA07G0027200, ORGLA04G0146800, ORGLA04G0043100, EPlOGLG00000002368, EPlOGLG00000027220, ORGLA05G0200900, ORGLA06G0228000, ORGLA05G0005000, EPlOGLG00000016713, ORGLA04G0271000, ORGLA03G0094200, ORGLA04G0184500, ORGLA03G0415600, EPlOGLG00000038572, EPlOGLG00000024046, EPlOGLG00000018470, ORGLA12G0059800, ORGLA10G0157300,
EPlOGLG00000035726, ORGLA05G0171400, ORGLA09G0060400, EPlOGLG00000018261, ORGLA09G0051800, ORGLA03G0171700, EPlOGLG00000034544, EPlOGLG00000001596, EPlOGLG00000032180, ORGLA04G0030600, ORGLA03G0244200, ORGLA10G0100900, ORGLA01G0043800, ORGLA08G0024500, ORGLA09G0162100, ORGLA08G0186300, ORGLA07G0182100, ORGLA01G0030300, ORGLA10G0047700, ORGLA01G0388800, ORGLA09G0128900, ORGLA03G0411500, ORGLA01G0155900, ORGLA02G0268600, EPlOGLG00000009151,
ORGLA07G0062700, ORGLA11G0106200, Ogl11g0031P10_17, ORGLA03G0268100, ORGLA08G0000900, ORGLA05G0124200, EPlOGLG00000020230, ORGLA01G0109200, EPlOGLG00000010141, ORGLA05G0189500, ORGLA10G0046400, EPlOGLG00000012546, ORGLA01G0381700, ORGLA03G0009400, ORGLA12G0196300, ORGLA10G0059800, EPlOGLG00000025368, ORGLA11G0120600, ORGLA02G0148300, ORGLA02G0263200, EPlOGLG00000004765, ORGLA06G0211700, ORGLA07G0213600, ORGLA01G0349900, ORGLA02G0013100,
ORGLA10G0082800, EPlOGLG00000021204, ORGLA10G0026000, ORGLA07G0157900, ORGLA09G0045700, ORGLA02G0301600, ORGLA08G0193000, EPlOGLG00000001913, EPlOGLG00000030444, EPlOGLG00000003623, ORGLA01G0367800, EPlOGLG00000006187, ORGLA03G0186500, ORGLA08G0030100, ORGLA07G0223300, ORGLA06G0065600, ORGLA01G0182900, ORGLA07G0004300, ORGLA01G0001500, ORGLA09G0089900, ORGLA01G0406300, EPlOGLG00000019865, ORGLA02G0076800, ORGLA03G0270900, EPlOGLG00000004055,
ORGLA02G0336300, ORGLA01G0211200, ORGLA06G0223800, ORGLA04G0245600, ORGLA01G0280400, ORGLA03G0127300, ORGLA04G0070600, ORGLA04G0019600, ORGLA01G0182500, ORGLA01G0400700, ORGLA12G0101800, ORGLA07G0165300, EPlOGLG00000035340, ORGLA09G0083300, ORGLA01G0094800, EPlOGLG00000033396, ORGLA06G0201200, ORGLA09G0139400, ORGLA01G0160400, ORGLA03G0172400, EPlOGLG00000023970, ORGLA04G0127800, ORGLA08G0096500, ORGLA07G0137100, ORGLA05G0156100,
ORGLA02G0287800, ORGLA12G0065000, ORGLA09G0150900, ORGLA07G0245200, ORGLA06G0109700, ORGLA12G0163000, ORGLA05G0184100, EPlOGLG00000002299, ORGLA11G0221800, ORGLA02G0107300, ORGLA10G0129700, EPlOGLG00000034587, ORGLA03G0284400, ORGLA10G0088800, ORGLA09G0174000, EPlOGLG00000018477, ORGLA03G0260300, ORGLA08G0211500, ORGLA08G0142100, ORGLA03G0382900, ORGLA11G0080500, ORGLA07G0167200, EPlOGLG00000032692, ORGLA02G0267600, ORGLA05G0100400,
ORGLA01G0071100, EPlOGLG00000034839, ORGLA08G0157000, EPlOGLG00000033977, ORGLA12G0042600, EPlOGLG00000034178, ORGLA03G0228300, ORGLA02G0241400, EPlOGLG00000031077, ORGLA01G0264000, ORGLA02G0246000, ORGLA02G0275400, ORGLA01G0318400, ORGLA08G0169200, ORGLA05G0213500, EPlOGLG00000015801, TOP6A, EPlOGLG00000033810, ORGLA04G0163200, ORGLA02G0305500, ORGLA09G0014200, ORGLA10G0147000, ORGLA05G0047800, ORGLA11G0037700, ORGLA04G0131300,
ORGLA10G0009400, ORGLA02G0133300, ORGLA04G0087100, ORGLA11G0136000, EPlOGLG00000040682, EPlOGLG00000020959, ORGLA12G0069100, ORGLA01G0074000, ORGLA11G0132500, ORGLA07G0199300, EPlOGLG00000025720, ORGLA05G0031900, ORGLA02G0124500, ORGLA03G0161700, EPlOGLG00000039760, ORGLA06G0024500, EPlOGLG00000040709, ORGLA12G0088000, ORGLA02G0276300, ORGLA05G0078700, ORGLA09G0057500, ORGLA03G0381700, EPlOGLG00000023032, ORGLA03G0234000, ORGLA12G0202200,
ORGLA05G0015200, ORGLA01G0035900, ORGLA01G0202200, ORGLA06G0070200, ORGLA06G0280200, ORGLA12G0038900, ORGLA05G0226300, EPlOGLG00000031692, ORGLA10G0120000, ORGLA01G0214000, ORGLA01G0041500, ORGLA05G0018400, ORGLA04G0081100, ORGLA01G0380100, ORGLA03G0191300, ORGLA02G0058500, ORGLA03G0327600, ORGLA10G0139200, ORGLA02G0143500, ORGLA07G0159900, ORGLA06G0233700, EPlOGLG00000032709, EPlOGLG00000019699, ORGLA12G0170200, ORGLA11G0104900,
ORGLA11G0035000, ORGLA07G0097600, ORGLA04G0088600, ORGLA03G0379900, ORGLA08G0038100, ORGLA07G0107000, ORGLA06G0254000, ORGLA02G0173000, ORGLA09G0067400, EPlOGLG00000007760, ORGLA01G0399300, ORGLA05G0241300, EPlOGLG00000027360, ORGLA03G0019300, ORGLA02G0011700, ORGLA02G0227500, ORGLA03G0081600, EPlOGLG00000018626, EPlOGLG00000032607, ORGLA02G0264800, ORGLA02G0011400, ORGLA05G0241200, ORGLA02G0045600, ORGLA08G0053200, ORGLA06G0079900,
ORGLA06G0209600, EPlOGLG00000029913, ORGLA07G0216500, ORGLA12G0029500, ORGLA08G0209600, ORGLA07G0177900, ORGLA03G0071900, ORGLA02G0002900, ORGLA01G0068800, ORGLA01G0033100, ORGLA10G0012000, ORGLA09G0121200, ORGLA12G0115500, EPlOGLG00000031006, ORGLA03G0406100, ORGLA08G0127000, EPlOGLG00000001450, ORGLA10G0094200, ORGLA03G0159500, EPlOGLG00000032154, ORGLA03G0340900, ORGLA04G0104100, ORGLA03G0263100, ORGLA03G0180900, ORGLA06G0164000,
ORGLA03G0378700, EPlOGLG00000033378, ORGLA02G0235800, ORGLA07G0076500, ORGLA02G0323500, ORGLA06G0080300, ORGLA03G0295300, ORGLA11G0198600, ORGLA03G0133600, ORGLA01G0209800, ORGLA10G0136700, EPlOGLG00000031590, ORGLA12G0020000, ORGLA04G0169900, ORGLA08G0216600, EPlOGLG00000001209, ORGLA01G0086700, ORGLA11G0115800, ORGLA03G0359900, ORGLA08G0037800, ORGLA12G0076300, ORGLA02G0118000, ORGLA05G0147000, ORGLA02G0254200, ORGLA08G0039000,
ORGLA06G0015500, ORGLA04G0153800, ORGLA03G0074800, ORGLA12G0139400, ORGLA08G0014700, ORGLA07G0151900, ORGLA10G0000300, ORGLA10G0031200, EPlOGLG00000007245, ORGLA12G0173100, ORGLA10G0110400, ORGLA09G0055800, ORGLA03G0000500, ORGLA02G0302500, ORGLA03G0157500, ORGLA02G0185300, ORGLA01G0266400, ORGLA09G0060700, ORGLA03G0247900, EPlOGLG00000027804, ORGLA10G0117500, ORGLA02G0131000, ORGLA04G0021200, ORGLA02G0198100, ORGLA02G0095400,
Ogl11g0041H03_3, ORGLA02G0127200, ORGLA08G0184000, ORGLA07G0202400, ORGLA09G0127300, ORGLA05G0072200, ORGLA10G0095800, ORGLA04G0121100, ORGLA10G0017200, ORGLA06G0176000, ORGLA04G0118800, ORGLA07G0143300, ORGLA06G0273100, ORGLA03G0090400, ORGLA12G0168900, EPlOGLG00000010724, ORGLA11G0173300, ORGLA01G0159400, ORGLA09G0105300, ORGLA03G0312300, ORGLA11G0070100, ORGLA09G0137500, EPlOGLG00000028111, EPlOGLG00000008099, EPlOGLG00000040007,
EPlOGLG00000013972, EPlOGLG00000004187, ORGLA12G0041100, EPlOGLG00000020523, ORGLA10G0040900, ORGLA07G0147300, ORGLA07G0047000, EPlOGLG00000020189, ORGLA02G0140400, ORGLA12G0154500, ORGLA02G0163200, ORGLA01G0187500, ORGLA06G0253700, ORGLA07G0268800, ORGLA09G0147900, ORGLA05G0004600, ORGLA03G0310000, EPlOGLG00000016638, ORGLA01G0205700, ORGLA10G0125100, ORGLA06G0214200, ORGLA07G0259600, ORGLA07G0151600, EPlOGLG00000030445, ORGLA06G0059700,
ORGLA02G0003600, EPlOGLG00000022692, EPlOGLG00000009553, ORGLA07G0012200, ORGLA03G0010800, EPlOGLG00000003115, ORGLA04G0112100, ORGLA01G0046900, ORGLA10G0087900, ORGLA11G0136700, EPlOGLG00000001053, EPlOGLG00000037134, ORGLA01G0153000, ORGLA06G0135300, EPlOGLG00000021378, ORGLA08G0018000, ORGLA02G0084000, ORGLA02G0065100, ORGLA12G0120500, ORGLA09G0147500, EPlOGLG00000032717, ORGLA11G0114000, ORGLA05G0101700, ORGLA08G0075000, ORGLA03G0236000,
ORGLA02G0122600, ORGLA05G0054000, ORGLA09G0131600, ORGLA03G0071100, ORGLA03G0048900, ORGLA05G0054200, ORGLA01G0016000, ORGLA03G0108700, ORGLA04G0040200, EPlOGLG00000036892, ORGLA03G0025800, EPlOGLG00000019980, ORGLA02G0352800, ORGLA05G0041300, EPlOGLG00000001610, ORGLA12G0125400, ORGLA12G0083600, ORGLA07G0012900, ORGLA05G0096400, ORGLA08G0073100, ORGLA02G0096900, ORGLA07G0256900, ORGLA11G0128400, ORGLA01G0324000, ORGLA01G0097600,
ORGLA03G0028900, ORGLA06G0145300, EPlOGLG00000018817, EPlOGLG00000033539, ORGLA12G0036600, ORGLA05G0166300, ORGLA11G0032800, ORGLA02G0188100, ORGLA06G0167400, EPlOGLG00000019024, EPlOGLG00000032589, EPlOGLG00000034072, EPlOGLG00000004463, ORGLA04G0021300, EPlOGLG00000025119, ORGLA11G0104000, EPlOGLG00000001753, EPlOGLG00000004077, ORGLA08G0218900, ORGLA04G0173400, ORGLA11G0137600, ORGLA07G0025000, ORGLA08G0183900, ORGLA02G0154700, ORGLA02G0252200,
EPlOGLG00000031850, ORGLA05G0151900, ORGLA07G0119700, ORGLA03G0333700, EPlOGLG00000025431, EPlOGLG00000038163, ORGLA12G0144500, ORGLA05G0054800, ORGLA02G0043200, ORGLA06G0195200, EPlOGLG00000017774, EPlOGLG00000032245, ORGLA07G0211500, ORGLA06G0006800, ORGLA11G0062200, ORGLA03G0077200, ORGLA03G0028600, ORGLA06G0183300, ORGLA03G0131300, ORGLA06G0036500, ORGLA03G0291700, ORGLA04G0012400, ORGLA03G0161200, ORGLA12G0045300, ORGLA04G0124200,
EPlOGLG00000010078, ORGLA12G0060300, ORGLA05G0248300, ORGLA01G0226800, ORGLA10G0045100, ORGLA02G0068000, ORGLA02G0267400, ORGLA01G0144300, EPlOGLG00000000975, EPlOGLG00000028921, ORGLA07G0110600, ORGLA03G0223200, EPlOGLG00000020291, ORGLA05G0229800, ORGLA02G0238100, ORGLA12G0175400, ORGLA03G0110500, ORGLA12G0033300, ORGLA01G0120500, ORGLA07G0256400, ORGLA07G0081500, ORGLA12G0199300, ORGLA03G0322500, ORGLA03G0375200, ORGLA07G0030700,
ORGLA10G0040600, ORGLA09G0152300, ORGLA04G0268300, ORGLA01G0131400, ORGLA08G0136500, EPlOGLG00000001113, EPlOGLG00000000764, EPlOGLG00000024208, ORGLA07G0085400, ORGLA03G0102800, EPlOGLG00000019953, ORGLA12G0136200, ORGLA10G0114900, ORGLA02G0110800, ORGLA05G0012900, ORGLA02G0048200, ORGLA04G0223800, EPlOGLG00000022310, ORGLA02G0257600, EPlOGLG00000019060, ORGLA02G0094800, ORGLA05G0060700, ORGLA08G0216400, ORGLA08G0027200, ORGLA11G0072400,
ORGLA01G0413100, EPlOGLG00000040691, ORGLA09G0079500, ORGLA02G0021100, ORGLA08G0145800, ORGLA03G0257200, EPlOGLG00000033297, EPlOGLG00000001175, ORGLA12G0120100, ORGLA02G0180300, ORGLA05G0086400, ORGLA02G0177300, ORGLA03G0072100, ORGLA06G0203900, ORGLA04G0208200, ORGLA03G0002700, ORGLA06G0250300, ORGLA02G0009700, EPlOGLG00000030540, ORGLA12G0040900, EPlOGLG00000029911, EPlOGLG00000000392, EPlOGLG00000013234, ORGLA07G0224800, ORGLA06G0004300,
ORGLA01G0051900, ORGLA06G0081100, ORGLA07G0065600, ORGLA05G0048800, ORGLA05G0010400, ORGLA03G0150600, EPlOGLG00000008082, ORGLA11G0081100, ORGLA05G0243900, ORGLA05G0172600, ORGLA03G0328300, ORGLA06G0286300, EPlOGLG00000003102, ORGLA03G0258600, ORGLA01G0060300, ORGLA06G0245900, EPlOGLG00000033418, ORGLA08G0212100, ORGLA01G0234300, ORGLA10G0166000, ORGLA07G0052700, ORGLA03G0401200, ORGLA07G0211400, ORGLA11G0086900, ORGLA03G0329300,
ORGLA03G0290200, EPlOGLG00000005672, ORGLA03G0319900, ORGLA02G0112200, ORGLA04G0226200, ORGLA01G0187100, EPlOGLG00000029730, ORGLA07G0066900, EPlOGLG00000020289, ORGLA01G0148700, ORGLA12G0108400, ORGLA11G0084600, ORGLA02G0086600, ORGLA03G0223400, ORGLA01G0064700, EPlOGLG00000036146, EPlOGLG00000012847, ORGLA02G0206000, ORGLA07G0207800, ORGLA06G0222500, ORGLA02G0296700, ORGLA12G0114900, ORGLA08G0054600, EPlOGLG00000011073, ORGLA06G0156200,
ORGLA10G0042200, EPlOGLG00000012040, EPlOGLG00000029293, ORGLA05G0154100, ORGLA04G0251500, ORGLA01G0163900, ORGLA09G0048000, ORGLA07G0213000, ORGLA09G0113400, ORGLA03G0220200, ORGLA05G0038300, ORGLA01G0343600, ORGLA02G0156800, ORGLA01G0304100, ORGLA12G0018100, ORGLA08G0064600, EPlOGLG00000034445, ORGLA06G0022900, ORGLA02G0095100, EPlOGLG00000028905, ORGLA02G0305300, ORGLA07G0268600, ORGLA03G0241800, ORGLA07G0116700, ORGLA04G0258000,
ORGLA05G0161900, ORGLA03G0307500, ORGLA06G0025200, ORGLA10G0022100, ORGLA01G0269500, ORGLA05G0158100, ORGLA02G0290300, ORGLA03G0097700, ORGLA03G0266600, ORGLA07G0088600, EPlOGLG00000037109, ORGLA05G0017300, ORGLA08G0089200, ORGLA02G0034900, EPlOGLG00000001847, ORGLA03G0280400, ORGLA06G0187400, ORGLA05G0162800, ORGLA12G0110100, ORGLA02G0254400, EPlOGLG00000021113, ORGLA11G0011600, ORGLA03G0256900, ORGLA03G0139700, ORGLA08G0108600,
ORGLA02G0113200, ORGLA09G0095100, ORGLA06G0252700, ORGLA06G0085000, ORGLA11G0159700, EPlOGLG00000013369, ORGLA12G0094100, ORGLA12G0165300, ORGLA01G0044600, ORGLA01G0171000, EPlOGLG00000018856, ORGLA01G0020300, EPlOGLG00000002929, ORGLA03G0416600, ORGLA08G0135800, ORGLA08G0119600, EPlOGLG00000039356, ORGLA02G0327900, ORGLA05G0076100, ORGLA09G0095300, ORGLA06G0075200, ORGLA03G0119400, ORGLA12G0125800, ORGLA11G0176200, ORGLA09G0004400,
ORGLA03G0316500, ORGLA07G0024000, ORGLA06G0007500, ORGLA06G0135500, ORGLA01G0067600, ORGLA10G0030600, ORGLA10G0040000, ORGLA08G0219600, EPlOGLG00000038505, ORGLA03G0339800, ORGLA01G0101700, ORGLA07G0054900, EPlOGLG00000018991, ORGLA06G0035300, ORGLA05G0210300, ORGLA03G0104400, EPlOGLG00000032851, ORGLA03G0414300, ORGLA06G0078000, EPlOGLG00000003164, ORGLA01G0007500, ORGLA01G0210800, ORGLA01G0150000, EPlOGLG00000019264, ORGLA02G0182300,
ORGLA03G0192700, ORGLA12G0014600, ORGLA06G0126100, ORGLA09G0089000, ORGLA03G0014900, EPlOGLG00000027937, EPlOGLG00000013263, ORGLA12G0094500, EPlOGLG00000024950, ORGLA06G0280600, EPlOGLG00000009602, EPlOGLG00000015667, ORGLA01G0100800, ORGLA02G0027100, ORGLA05G0107900, ORGLA08G0162100, ORGLA06G0102500, ORGLA05G0124100, ORGLA02G0073500, EPlOGLG00000036893, ORGLA01G0074700, ORGLA12G0108800, ORGLA09G0098500, ORGLA11G0223400, ORGLA07G0169800,
ORGLA08G0003800, ORGLA02G0127400, ORGLA06G0068100, ORGLA05G0175900, ORGLA06G0187200, ORGLA02G0321400, ORGLA01G0280000, ORGLA06G0177500, ORGLA01G0116500, ORGLA05G0118300, ORGLA03G0379000, ORGLA03G0090300, ORGLA04G0257700, ORGLA03G0056300, ORGLA02G0060100, ORGLA12G0170700, ORGLA03G0203200, ORGLA05G0161100, EPlOGLG00000012363, EPlOGLG00000024319, ORGLA06G0083400, ORGLA04G0016100, ORGLA02G0320600, EPlOGLG00000018936, EPlOGLG00000024171,
EPlOGLG00000003815, ORGLA05G0206600, ORGLA04G0077400, ORGLA12G0168800, ORGLA03G0034500, ORGLA05G0244200, ORGLA11G0101200, ORGLA08G0094100, ORGLA01G0360500, ORGLA04G0038900, ORGLA03G0058000, ORGLA07G0025300, ORGLA01G0159600, ORGLA01G0125400, ORGLA05G0038200, ORGLA07G0248000, ORGLA04G0054000, EPlOGLG00000016188, ORGLA03G0214600, ORGLA06G0188300, ORGLA05G0023100, ORGLA04G0050000, EPlOGLG00000025995, ORGLA07G0068900, ORGLA02G0021600,
EPlOGLG00000007433, ORGLA08G0087100, ORGLA02G0080000, ORGLA01G0300800, ORGLA04G0194100, ORGLA10G0161800, Ogl12g0021P10_5, ORGLA01G0036900, ORGLA08G0014300, ORGLA02G0159100, ORGLA12G0089400, EPlOGLG00000004989, ORGLA04G0151600, ORGLA06G0024200, EPlOGLG00000026066, ORGLA11G0125100, ORGLA08G0159000, ORGLA02G0211200, EPlOGLG00000025269, ORGLA11G0160400, ORGLA11G0120400, ORGLA02G0321500, EPlOGLG00000038521, EPlOGLG00000033521, EPlOGLG00000014874,
EPlOGLG00000020500, ORGLA02G0194000, ORGLA01G0299300, ORGLA03G0307800, ORGLA08G0192600, ORGLA04G0278600, ORGLA02G0331600, ORGLA02G0099300, ORGLA02G0208300, ORGLA04G0067900, EPlOGLG00000003780, ORGLA03G0028300, ORGLA12G0120600, EPlOGLG00000012894, ORGLA07G0031300, ORGLA11G0008900, ORGLA06G0217400, EPlOGLG00000019898, ORGLA10G0036300, ORGLA01G0367100, ORGLA01G0230100, EPlOGLG00000030381, ORGLA02G0235200, ORGLA01G0104600, EPlOGLG00000036396
